Organism: Candidatus Ornithobacterium hominis. Proteins placed by automatic annotation (unreviewed entries).

Member: beta-ketoacyl-[acyl-carrier-protein] synthase III (EC 2.3.1.180). Genes: fabH_1 (SAMEA104719789_00595, A0A383TW37)
  malonyl-[ACP] + acetyl-CoA + H(+) = 3-oxobutanoyl-[ACP] + CO2 + CoA [RHEA:12080]
Member: 3-oxoacyl-[acyl-carrier-protein] reductase (EC 1.1.1.100). Genes: fabG (SAMEA104719789_00984, A0A383U043)
  a (3R)-hydroxyacyl-[ACP] + NADP(+) = a 3-oxoacyl-[ACP] + NADPH + H(+) [RHEA:17397]
Member: beta-ketoacyl-[acyl-carrier-protein] synthase I (EC 2.3.1.41); beta-ketoacyl-[acyl-carrier-protein] synthase II (EC 2.3.1.179). Genes: fabF (SAMEA104719789_00908, A0A383U0D1)
  a fatty acyl-[ACP] + malonyl-[ACP] + H(+) = a 3-oxoacyl-[ACP] + holo-[ACP] + CO2 [RHEA:22836]
  (9Z)-hexadecenoyl-[ACP] + malonyl-[ACP] + H(+) = 3-oxo-(11Z)-octadecenoyl-[ACP] + holo-[ACP] + CO2 [RHEA:55040]
Other members. Genes: acpP (SAMEA104719789_00909, A0A383TXY9), accB (SAMEA104719789_00713, A0A383TZS0)

Pathway: fatty acid biosynthesis (lipid metabolism) in Candidatus Ornithobacterium hominis.
